AMP biosynthesis via salvage pathway in Loktanella fryxellensis

Class: Purine metabolism. Proteins placed by automatic annotation (unreviewed entries).

Sub-pathway: AMP from ADP
Step 1 of 1: adenylate kinase (EC 2.7.4.3). Genes: adk (SAMN04488003_1034, A0A1H8A767)
  AMP + ATP = 2 ADP [RHEA:12973]

Sub-pathway: AMP from adenine
Step 1 of 1: adenine phosphoribosyltransferase (EC 2.4.2.7). Genes: apt (SAMN04488003_11425, A0A1H8FXZ1)
  AMP + diphosphate = 5-phospho-alpha-D-ribose 1-diphosphate + adenine [RHEA:16609]
